One subsystem of AGORA2 Staphylococcus lugdunensis ACS 027 V Sch2, a genome-scale metabolic model of Staphylococcus lugdunensis ACS 027 V Sch2, version 2.01: 7 reactions and 15 genes.

- Farnesyl diphosphate <=> alpha-Farnesene + Diphosphate in the cytosol. (2E,6E)-farnesyl-diphosphate diphosphate-lyase(alpha-farnesene-forming), encoded by HMPREF9308_RS02370 or WP_002459083.1.
- 2 H+ + Hydroxymethylglutaryl-CoA + 2 NADH => CoA + (R)-mevalonate + 2 NAD+ in the cytosol. Hydroxymethylglutaryl CoA reductase (ir) (EC 1.1.1.88), encoded by HMPREF9308_RS05650. MetaNetX MNXR14942.
- ATP + (R)-mevalonate => (R)-5-phosphonatomevalonate(3-) + ADP + H+ in the cytosol. Mevalonate Kinase (ATP) Cytosol, encoded by (HMPREF9308_RS11665 or mvk) or (WP_002477919.1 or HMPREF9308_RS00130). MetaNetX MNXR3507.
- (R)-5-phosphonatomevalonate(3-) + ATP => (R)-5-Diphosphomevalonate + ADP in the cytosol. Phosphomevalonate Kinase, Cytosol, encoded by AL499_RS05465 or HMPREF9308_RS11655. MetaNetX MNXR69766.
- (R)-5-Diphosphomevalonate + ATP => ADP + CO2 + Isopentenyl diphosphate + phosphate in the cytosol. Diphosphomevalonate Decarboxylase, Cytosol, encoded by (HMPREF9308_RS11660 or mvaD) or WP_002477993.1. MetaNetX MNXR68753.
- Isopentenyl diphosphate <=> Dimethylallyl diphosphate in the cytosol. Isopentenyl-Diphosphate D-Isomerase (EC 5.3.3.2), encoded by HMPREF9308_RS06845. Rhea 23287; KEGG R01123; MetaNetX MNXR100796.
- CoA + H+ + Hydroxymethylglutaryl-CoA <=> Acetoacetyl-CoA + Acetyl-CoA + H2O in the cytosol. Hydroxymethylglutaryl CoA synthase (EC 2.3.3.10), encoded by HMPREF9308_RS05640 or WP_002478597.1. MetaNetX MNXR100660.

Subsystem: Squalene and cholesterol synthesis